GMP biosynthesis in Bordetella genomosp. 10

Class: Purine metabolism. Proteins placed by automatic annotation (unreviewed entries).

Sub-pathway: GMP from XMP (L-Gln route)
Step 1 of 1: GMP synthase (glutamine-hydrolyzing) (EC 6.3.5.2). Genes: guaA (CAL29_11565, A0A261S9W2)
  XMP + L-glutamine + ATP + H2O = GMP + L-glutamate + AMP + diphosphate + 2 H(+) [RHEA:11680]
